Carbohydrate-active enzymes of one genome, by CAZy family (locus or protein name [GenBank protein]).
Glycoside Hydrolases (GH) in 48 proteins; GlycosylTransferases (GT) in 66 proteins; Carbohydrate Esterases (CE) in 6 proteins; Carbohydrate-Binding Modules (CBM) in 7 proteins

GH1 (1): IVB40_10620 [UPJ44429.1]
GH3 (2): IVB40_30760 [UPJ41621.1]; IVB40_17310 (NagZ) [UPJ45648.1]
GH5 (1): IVB40_23345 [UPJ40230.1]
GH10 (1): IVB40_28710 [UPJ41228.1]
GH12 (1): IVB40_28160 [UPJ41129.1]
GH13 (7): IVB40_15170 [UPJ45260.1]; IVB40_34170 [UPJ42254.1]; IVB40_05665 [UPJ43558.1]; IVB40_09650 [UPJ44257.1]; IVB40_05640 (TreY) [UPJ43553.1]; IVB40_34165 [UPJ42253.1]; IVB40_05660 (TreS) [UPJ43557.1]
GH15 (2): IVB40_09580 [UPJ45878.1]; IVB40_05675 [UPJ43560.1]
GH16 (1): IVB40_31540 [UPJ41766.1]
GH17 (2): IVB40_22640 [UPJ46036.1]; IVB40_17775 [UPJ45983.1]
GH17+GT2 (1): IVB40_17765 [UPJ45733.1]
GH23 (8): IVB40_15765 [UPJ45962.1]; IVB40_15450 [UPJ45957.1]; IVB40_08160 [UPJ44020.1]; IVB40_13940 [UPJ45941.1]; IVB40_17245 [UPJ45636.1]; IVB40_06220 [UPJ43664.1]; IVB40_26330 [UPJ40792.1]; IVB40_27915 [UPJ41086.1]
GH39 (1): IVB40_27955 [UPJ46094.1]
GH77 (1): IVB40_05670 (MalQ) [UPJ43559.1]
GH102 (1): IVB40_35410 [UPJ42484.1]
GH103 (7): IVB40_18980 [UPJ39440.1]; IVB40_27610 [UPJ41028.1]; IVB40_17440 [UPJ45672.1]; IVB40_06050 [UPJ43630.1]; IVB40_03760 [UPJ43202.1]; IVB40_29470 [UPJ41374.1]; IVB40_21320 [UPJ39873.1]
GH130 (1): IVB40_06855 [UPJ43782.1]
GH176 (1): IVB40_26115 [UPJ40750.1]
GH186 (1): IVB40_18245 [UPJ45988.1]
GHnc (3): IVB40_05270 [UPJ43483.1]; IVB40_26360 [UPJ40798.1]; IVB40_27970 [UPJ41095.1]
GT2 (15): IVB40_13090 [UPJ44886.1]; IVB40_22415 [UPJ40074.1]; IVB40_28235 [UPJ41142.1]; IVB40_27550 [UPJ41016.1]; IVB40_30565 [UPJ46116.1]; IVB40_22365 [UPJ40064.1]; IVB40_30570 [UPJ41583.1]; IVB40_24355 [UPJ40427.1]; IVB40_18240 (MdoH) [UPJ39310.1]; IVB40_11520 [UPJ45904.1]; IVB40_30375 [UPJ41546.1]; IVB40_22320 [UPJ40055.1]; IVB40_15305 [UPJ45284.1]; IVB40_33790 [UPJ42179.1]; IVB40_18590 [UPJ39372.1]
GT4 (18): IVB40_11360 [UPJ44569.1]; IVB40_16360 [UPJ45473.1]; IVB40_27990 [UPJ41099.1]; IVB40_26125 [UPJ40752.1]; IVB40_10045 [UPJ44322.1]; IVB40_11525 [UPJ44600.1]; IVB40_28190 [UPJ41135.1]; IVB40_11795 [UPJ44646.1]; IVB40_06300 [UPJ43680.1]; IVB40_11920 [UPJ44671.1]; IVB40_27960 [UPJ41093.1]; IVB40_22325 [UPJ40056.1]; IVB40_27945 [UPJ46093.1]; IVB40_06850 [UPJ45832.1]; IVB40_09615 [UPJ44254.1]; IVB40_27950 [UPJ41092.1]; IVB40_22360 [UPJ40063.1]; IVB40_23375 [UPJ40236.1]
GT5 (3): IVB40_07290 (GlgA) [UPJ43865.1]; IVB40_05035 (GlgA) [UPJ43442.1]; IVB40_25990 (GlgA) [UPJ40726.1]
GT9 (1): IVB40_11800 (WaaF) [UPJ44647.1]
GT19 (1): IVB40_16975 (LpxB) [UPJ45584.1]
GT20 (1): IVB40_01445 [UPJ42769.1]
GT22 (1): IVB40_34945 [UPJ46153.1]
GT26 (3): IVB40_30585 [UPJ41586.1]; IVB40_28185 [UPJ41134.1]; IVB40_22410 [UPJ40073.1]
GT28 (1): IVB40_06505 (MurG) [UPJ43718.1]
GT30 (1): IVB40_30315 [UPJ41535.1]
GT32 (1): IVB40_00690 [UPJ42624.1]
GT35 (1): IVB40_32830 [UPJ46134.1]
GT39 (1): IVB40_27765 [UPJ41057.1]
GT41 (5): IVB40_18545 [UPJ39363.1]; IVB40_13205 [UPJ44907.1]; IVB40_15755 (fragment) [UPJ45961.1]; IVB40_18550 [UPJ39364.1]; IVB40_18540 [UPJ39362.1]
GT51 (5): IVB40_33945 (MtgA) [UPJ42210.1]; IVB40_34125 [UPJ42245.1]; IVB40_19335 [UPJ39506.1]; IVB40_18605 (PbpC) [UPJ45993.1]; IVB40_24405 [UPJ40435.1]
GT119 (1): IVB40_06500 (FtsW) [UPJ43717.1]
GT121 (1): IVB40_11815 [UPJ44650.1]
GTnc (5): IVB40_11535 [UPJ44602.1]; IVB40_11825 [UPJ44652.1]; IVB40_24630 [UPJ40472.1]; IVB40_22405 (WecB) [UPJ40072.1]; IVB40_27270 [UPJ40965.1]
CE4 (5): IVB40_00350 [UPJ42560.1]; IVB40_15265 [UPJ45277.1]; IVB40_10700 (PuuE) [UPJ44445.1]; IVB40_20055 [UPJ39639.1]; IVB40_15270 [UPJ45956.1]
CE11 (1): IVB40_06540 [UPJ43725.1]
CBM48+GH13 (5): IVB40_05650 (GlgX) [UPJ43555.1]; IVB40_05655 (GlgB) [UPJ43556.1]; IVB40_05025 (GlgX) [UPJ43440.1]; IVB40_05040 (TreZ) [UPJ43443.1]; IVB40_05645 (TreZ) [UPJ43554.1]
CBM50 (1): IVB40_01300 [UPJ42741.1]
CBM50+CBM50 (1): IVB40_17365 [UPJ45659.1]

Together, these records describe Bradyrhizobium sp. 40.